A KEGG organism pathway
Organism: Squalius cephalus (European chub)
Derived from the reference map by orthology, which does not show that the pathway is active here.
Only part of this genome's gene assignments is listed here.

[Reactions]
(R)-Methylmalonyl-CoA <=> Succinyl-CoA (R00833, EC 5.4.99.2). Catalysed by methylmalonyl-CoA mutase: mmut (307168858).
Fumarate <=> (S)-Malate. (S)-Malate <=> Fumarate + H2O (R01082, EC 4.2.1.2). Catalysed by fumarate hydratase, class II: fh (307146606).
Pyruvate => Oxaloacetate. ATP + Pyruvate + HCO3- <=> ADP + Orthophosphate + Oxaloacetate (R00344, EC 6.4.1.1). Catalysed by pyruvate carboxylase: pcxa (307144827), pcxb (307155802).
2-Oxoglutarate => Isocitrate. Isocitrate + NADP+ <=> 2-Oxoglutarate + CO2 + NADPH + H+ (R00267, EC 1.1.1.42). Catalysed by isocitrate dehydrogenase: idh1 (307165126).
Isocitrate => cis-Aconitate. Isocitrate <=> cis-Aconitate + H2O (R01900, EC 4.2.1.3). Catalysed by aconitate hydratase: aco2 (307146458), aco1 (307155554).
cis-Aconitate => Citrate. Citrate <=> cis-Aconitate + H2O (R01325, EC 4.2.1.3). Catalysed by aconitate hydratase: aco2, aco1.
Citrate => Acetyl-CoA. ATP + Citrate + CoA <=> ADP + Orthophosphate + Acetyl-CoA + Oxaloacetate (R00352, EC 2.3.3.8). Catalysed by ATP citrate (pro-S)-lyase: aclyb (307147264), aclya (307155185).
Acetate => Acetyl-CoA. ATP + Acetate + CoA <=> AMP + Diphosphate + Acetyl-CoA (R00235, EC 6.2.1.1). Catalysed by acetyl-CoA synthetase: acss2 (307145851), acss1 (307148358), acss2l (307161890).

This pathway is Carbon fixation pathways in prokaryotes - Squalius cephalus (European chub).
KEGG pathway scep00720
Class: Metabolism > Energy metabolism
